tRNA modification in Terrihabitans soli IZ6

Genome GCF_014191545.1 (Alphaproteobacteria); 30 of 67 orthologous groups present.

- DusA, tRNA-dihydrouridine synthase (COG0042; EC 1.3.1.91): IZ6_RS05210 (WP_222876940.1, 331 aa), IZ6_RS08835 (WP_225873876.1, 334 aa)
- MiaA, tRNA A37 N6-isopentenylltransferase MiaA (COG0324; EC 2.5.1.75): IZ6_RS10625 (WP_222875029.1, 297 aa)
- MiaB, tRNA A37 methylthiotransferase MiaB (COG0621; EC 2.8.4.3): IZ6_RS00135 (WP_222876023.1, 460 aa), IZ6_RS01040 (WP_222876182.1, 415 aa), IZ6_RS08525 (WP_222874644.1, 438 aa)
- TsaB, tRNA A37 threonylcarbamoyladenosine modification protein TsaB (COG1214): IZ6_RS00155 (WP_222876025.1, 223 aa)
- TsaC, tRNA A37 threonylcarbamoyladenosine synthetase subunit TsaC/SUA5/YrdC (COG0009; EC 2.7.7.87): IZ6_RS04760 (WP_225874004.1, 317 aa)
- TsaD, tRNA A37 threonylcarbamoyltransferase TsaD (COG0533; EC 2.3.1.234): IZ6_RS01235 (WP_222876218.1, 350 aa)
- TsaE, tRNA A37 threonylcarbamoyladenosine biosynthesis protein TsaE (COG0802): IZ6_RS14310 (WP_222875713.1, 503 aa)
- TrmB, tRNA G46 N7-methylase TrmB (COG0220; EC 2.1.1.33): IZ6_RS00105 (WP_222876018.1, 233 aa)
- TrmD, tRNA G37 N-methylase TrmD (COG0336; EC 2.1.1.228): IZ6_RS01005 (WP_222876175.1, 240 aa)
- MnmA, tRNA U34 2-thiouridine synthase MnmA/TrmU, contains the PP-loop ATPase domain (COG0482; EC 2.8.1.13): IZ6_RS03660 (WP_222876657.1, 385 aa)
- MnmE, tRNA U34 5-carboxymethylaminomethyl modifying GTPase MnmE/TrmE (COG0486): IZ6_RS00225 (WP_222876038.1, 433 aa)
- MnmG, tRNA U34 5-carboxymethylaminomethyl modifying enzyme MnmG/GidA (COG0445): IZ6_RS00220 (WP_222876037.1, 616 aa)
- PcnB, tRNA nucleotidyltransferase/poly(A) polymerase (COG0617; EC 2.7.7.72): IZ6_RS04160 (WP_225873995.1, 393 aa)
- QueA, S-adenosylmethionine:tRNA-ribosyltransferase-isomerase (queuine synthetase) (COG0809; EC 2.4.99.17): IZ6_RS08305 (WP_222874604.1, 361 aa)
- SpoU, tRNA G18 (ribose-2'-O)-methylase SpoU (COG0566; EC 2.1.1.34): IZ6_RS04885 (WP_222876886.1, 271 aa), IZ6_RS09865 (WP_222874891.1, 273 aa), IZ6_RS11480 (WP_222875191.1, 270 aa)
- TadA, tRNA(Arg) A34 adenosine deaminase TadA (COG0590; EC 3.5.4.33): IZ6_RS03070 (WP_222876549.1, 158 aa), IZ6_RS12015 (WP_222875284.1, 148 aa)
- RluF, tRNA(Tyr)-35 pseudouridylate synthase RluF (COG1187): IZ6_RS12010 (WP_222875283.1, 547 aa)
- Tgt, Queuine/archaeosine tRNA-ribosyltransferase (COG0343; EC 2.4.2.29): IZ6_RS08310 (WP_222874605.1, 373 aa)
- TilS, tRNA(Ile)-lysidine synthase TilS/MesJ or tRNA-C32 2-thiocytidine synthase TtcA (COG0037; EC 6.3.4.19;EC 2.8.1.-): IZ6_RS03175 (WP_222876568.1, 333 aa)
- Trm4, tRNA-C34 or C48 C5-methylase Trm4/Trm9 (COG0144; EC:2.1.1.229;EC 2.1.1.-): IZ6_RS01195 (WP_222876210.1, 437 aa), IZ6_RS07795 (WP_222877417.1, 429 aa)
- Trm7, tRNA-C32/G34 (ribose-2'-O)-methylase Trm7 (COG0293; EC 2.1.1.205): IZ6_RS07820 (WP_222877422.1, 231 aa)
- TrmA, tRNA/tmRNA/rRNA uracil-C5-methylase, TrmA/RlmC/RlmD family (COG2265; EC 2.1.1.35;EC 2.1.1.189;EC 2.1.1.190): IZ6_RS04820 (WP_222876874.1, 358 aa)
- TrmFO, Folate-dependent tRNA-U54 methylase TrmFO/GidA (COG1206; EC 2.1.1.74): IZ6_RS07645 (WP_222877393.1, 469 aa)
- TrmJ, tRNA-C32,U32 (ribose-2'-O)-methylase TrmJ or a related methyltransferase (COG0565; EC 2.1.1.200): IZ6_RS11665 (WP_222875224.1, 267 aa)
- Dcm, tRNA-C38 C5-methylase DNMT2/TRDMT1 (COG0270; EC 2.1.1.204): IZ6_RS03790 (WP_222876680.1, 815 aa), IZ6_RS06240 (WP_222877137.1, 423 aa)
- CmoM, tRNA-U34 5-carboxymethoxyuridine methylase CmoM (COG2227; EC:2.1.1.-): IZ6_RS02095 (WP_222876377.1, 217 aa), IZ6_RS02320 (WP_225873977.1, 242 aa), IZ6_RS07015 (WP_222877282.1, 255 aa), IZ6_RS07685 (WP_222877399.1, 673 aa), IZ6_RS07775 (WP_222877413.1, 358 aa), IZ6_RS09845 (WP_222874890.1, 239 aa), IZ6_RS11170 (WP_222875131.1, 219 aa), IZ6_RS11470 (WP_222875189.1, 257 aa), IZ6_RS12315 (WP_222875341.1, 203 aa)
- TapT, tRNA-U47 aminocarboxypropyltransferase TapT (COG1187; EC:2.5.1.25): IZ6_RS12010 (WP_222875283.1, 547 aa)
- TrmN6, tRNA1(Val) A37 N6-methylase TrmN6 (COG4123; EC 2.1.1.223): IZ6_RS04635 (WP_222876841.1, 243 aa)
- TruA, tRNA-U38,U39,U40 pseudouridine synthase TruA (COG0101; EC 5.4.99.12): IZ6_RS13765 (WP_222875613.1, 246 aa)
- TruB, tRNA-U55 pseudouridine synthase TruB (COG0130; EC 5.4.99.25): IZ6_RS00060 (WP_222876010.1, 315 aa)
Not found in this genome: MiaE (COG4445), TcdA (COG1179), Bud32 (COG3642), Pcc1 (COG2892), Trm11 (COG1041), MnmC (COG4121), QueC (COG0603), QueD (COG0720), QueE (COG0602), QueFC (COG0780), QueG (COG1600), CCA1 (COG1746), Cgi121 (COG1617), Gcd14 (COG2519), Pus10 (COG1258), SEN2 (COG1676), SelU (COG2603), Tan1 (COG1818), Thg1 (COG4021), TiaS (COG1571), TmcA (COG1444), TmcAL (COG1323), Trl1 (COG5324), Trm5 (COG2520), CmoB (COG0500), TrmK (COG2384), TrmL (COG0219), TrmO (COG1720), TrmR (COG4122), TrmY (COG1901), Trm1 (COG1867), Trm10 (COG2419), Trm14 (COG0116), TruD (COG0585), Tyw1 (COG0731), Tyw3 (COG1590),  (COG2117)
